Organism: Candidatus Enterococcus testudinis. Proteins placed by automatic annotation (unreviewed entries).

Sub-pathway: (R,R)-butane-2,3-diol from pyruvate
Step 2 of 3: acetolactate decarboxylase (EC 4.1.1.5). Genes: A5886_000226 (A0A242A293)
  (2S)-2-acetolactate + H(+) = (R)-acetoin + CO2 [RHEA:21580]

Pathway: (R,R)-butane-2,3-diol biosynthesis (polyol metabolism) in Candidatus Enterococcus testudinis.
